Organism: Tranquillimonas alkanivorans. Proteins placed by automatic annotation (unreviewed entries).

Member: glucosamine-1-phosphate N-acetyltransferase (EC 2.3.1.157); UDP-N-acetylglucosamine diphosphorylase (EC 2.7.7.23). Genes: glmU (SAMN04488047_11140, A0A1I5SIW7)
  alpha-D-glucosamine 1-phosphate + acetyl-CoA = N-acetyl-alpha-D-glucosamine 1-phosphate + CoA + H(+) [RHEA:13725]
  N-acetyl-alpha-D-glucosamine 1-phosphate + UTP + H(+) = UDP-N-acetyl-alpha-D-glucosamine + diphosphate [RHEA:13509]
Member: UDP-3-O-(3-hydroxymyristoyl)glucosamine N-acyltransferase (EC 2.3.1.191). Genes: lpxD (SAMN04488047_104184, A0A1I5P106)
  a UDP-3-O-[(3R)-3-hydroxyacyl]-alpha-D-glucosamine + a (3R)-hydroxyacyl-[ACP] = a UDP-2-N,3-O-bis[(3R)-3-hydroxyacyl]-alpha-D-glucosamine + holo-[ACP] + H(+) [RHEA:53836]

Pathway: LPS lipid A biosynthesis (bacterial outer membrane biogenesis) in Tranquillimonas alkanivorans.
